# Protein biosynthesis > organelle machinery > plastidial ribosome > large ribosomal subunit proteome > component psRPL20

Organism: Olea europaea
Source: MapMan bin assignment (PLAZA 5.0)

Genes assigned to this bin (3):
- Oeu053978.1
- Oeu058366.1
- Oeu028775.1

Identifier: 17.7.2.1.18
Parent bin: Protein biosynthesis > organelle machinery > plastidial ribosome > large ribosomal subunit proteome
